One subsystem of EMBL GEMs Pseudomonas balearica DSM 6083 DSM6083 SP1402, a genome-scale metabolic model of Pseudomonas balearica DSM 6083 DSM6083 SP1402: 5 reactions and 7 genes.
The model file names no subsystems; reactions are grouped by the subsystem or pathway that their identifiers have in BiGG, VMH, KEGG or MetaCyc, so a group may be only a fragment of its pathway.

1. Lacaldehyde reductase (R-propane-1,2-diol forming), EC 1.1.1.77
   H+ + D-Lactaldehyde + NADH <-> (R)-Propane-1,2-diol + NAD+  (cytosol)
   Genes: CL52_RS02235 [WP_043218184_1]

2. Methylglyoxal synthase, EC 4.2.3.3
   Dihydroxyacetone phosphate -> Methylglyoxal + Phosphate  (cytosol)
   Genes: yegS [WP_041106030_1] (can also be spontaneous)

3. Aldose reductase (methylglyoxal), EC 1.1.1.-
   H+ + Methylglyoxal + NADPH -> Acetol + NADP+  (cytosol)
   Genes: CL52_RS16550 [WP_041107667_1] or CL52_RS05720 [WP_043219050_1]

4. Lactoylglutathione lyase, EC 4.4.1.5
   Reduced glutathione + Methylglyoxal -> (R)-S-Lactoylglutathione  (cytosol)
   Genes: gloA [WP_043218025_1] or gloA [WP_043221558_1]

5. Hydroxyacylglutathione hydrolase, EC 3.1.2.6
   H2O + (R)-S-Lactoylglutathione -> Reduced glutathione + H+ + D-Lactate  (cytosol)
   Genes: CL52_RS11970 [WP_041105751_1] or gloB [WP_043219917_1]

Subsystem: Methylglyoxal Metabolism